IMP biosynthesis via de novo pathway in Proteus columbae

Class: Purine metabolism. Proteins placed by automatic annotation (unreviewed entries).

Sub-pathway: IMP from 5-formamido-1-(5-phospho-D-ribosyl)imidazole-4-carboxamide
Step 1 of 1: IMP cyclohydrolase (EC 3.5.4.10); phosphoribosylaminoimidazolecarboxamide formyltransferase (EC 2.1.2.3). Genes: purH (F1325_17365, A0A6I7DDU8)
  IMP + H2O = 5-formamido-1-(5-phospho-D-ribosyl)imidazole-4-carboxamide [RHEA:18445]
  (6R)-10-formyltetrahydrofolate + 5-amino-1-(5-phospho-beta-D-ribosyl)imidazole-4-carboxamide = 5-formamido-1-(5-phospho-D-ribosyl)imidazole-4-carboxamide + (6S)-5,6,7,8-tetrahydrofolate [RHEA:22192]

Sub-pathway: N(1)-(5-phospho-D-ribosyl)glycinamide from 5-phospho-alpha-D-ribose 1-diphosphate
Step 1 of 2: amidophosphoribosyltransferase (EC 2.4.2.14). Genes: purF (F1325_12520, A0A6I7D613)
  5-phospho-beta-D-ribosylamine + L-glutamate + diphosphate = 5-phospho-alpha-D-ribose 1-diphosphate + L-glutamine + H2O [RHEA:14905]
Step 2 of 2: phosphoribosylamine--glycine ligase (EC 6.3.4.13). Genes: purD (F1325_17370, A0A6I7DD57)
  5-phospho-beta-D-ribosylamine + glycine + ATP = N(1)-(5-phospho-beta-D-ribosyl)glycinamide + ADP + phosphate + H(+) [RHEA:17453]

Sub-pathway: N(2)-formyl-N(1)-(5-phospho-D-ribosyl)glycinamide from N(1)-(5-phospho-D-ribosyl)glycinamide (10-formyl THF route)
Step 1 of 1: phosphoribosylglycinamide formyltransferase 1 (EC 2.1.2.2). Genes: purN (F1325_11080, A0A6I7D883)
  N(1)-(5-phospho-beta-D-ribosyl)glycinamide + (6R)-10-formyltetrahydrofolate = N(2)-formyl-N(1)-(5-phospho-beta-D-ribosyl)glycinamide + (6S)-5,6,7,8-tetrahydrofolate + H(+) [RHEA:15053]

Sub-pathway: N(2)-formyl-N(1)-(5-phospho-D-ribosyl)glycinamide from N(1)-(5-phospho-D-ribosyl)glycinamide (formate route)
Step 1 of 1: phosphoribosylglycinamide formyltransferase 2 (EC 6.3.1.21). Genes: purT (F1325_14435, A0A6I7DA21)
  N(1)-(5-phospho-beta-D-ribosyl)glycinamide + formate + ATP = N(2)-formyl-N(1)-(5-phospho-beta-D-ribosyl)glycinamide + ADP + phosphate + H(+) [RHEA:24829]

Sub-pathway: 5-amino-1-(5-phospho-D-ribosyl)imidazole from N(2)-formyl-N(1)-(5-phospho-D-ribosyl)glycinamide
Step 1 of 2: phosphoribosylformylglycinamidine synthase (EC 6.3.5.3). Genes: purL (F1325_13030, A0A6I7D2Q5)
  N(2)-formyl-N(1)-(5-phospho-beta-D-ribosyl)glycinamide + L-glutamine + ATP + H2O = 2-formamido-N(1)-(5-O-phospho-beta-D-ribosyl)acetamidine + L-glutamate + ADP + phosphate + H(+) [RHEA:17129]
Step 2 of 2: phosphoribosylformylglycinamidine cyclo-ligase (EC 6.3.3.1). Genes: purM (F1325_11075, A0A6I7D8B9)
  2-formamido-N(1)-(5-O-phospho-beta-D-ribosyl)acetamidine + ATP = 5-amino-1-(5-phospho-beta-D-ribosyl)imidazole + ADP + phosphate + H(+) [RHEA:23032]

Sub-pathway: 5-amino-1-(5-phospho-D-ribosyl)imidazole-4-carboxylate from 5-amino-1-(5-phospho-D-ribosyl)imidazole (N5-CAIR route)
Step 1 of 2: 5-(carboxyamino)imidazole ribonucleotide synthase (EC 6.3.4.18). Genes: purK (F1325_14315, A0A6I7D3F3)
  5-amino-1-(5-phospho-beta-D-ribosyl)imidazole + hydrogencarbonate + ATP = 5-carboxyamino-1-(5-phospho-D-ribosyl)imidazole + ADP + phosphate + 2 H(+) [RHEA:19317]
Step 2 of 2: 5-(carboxyamino)imidazole ribonucleotide mutase (EC 5.4.99.18). Genes: purE (F1325_14310, A0A6I7DDP1)
  5-carboxyamino-1-(5-phospho-D-ribosyl)imidazole + H(+) = 5-amino-1-(5-phospho-D-ribosyl)imidazole-4-carboxylate [RHEA:13193]

Sub-pathway: 5-amino-1-(5-phospho-D-ribosyl)imidazole-4-carboxamide from 5-amino-1-(5-phospho-D-ribosyl)imidazole-4-carboxylate
Step 1 of 2: phosphoribosylaminoimidazolesuccinocarboxamide synthase (EC 6.3.2.6). Genes: purC (F1325_11005, A0A6I7D1Q9)
  5-amino-1-(5-phospho-D-ribosyl)imidazole-4-carboxylate + L-aspartate + ATP = (2S)-2-[5-amino-1-(5-phospho-beta-D-ribosyl)imidazole-4-carboxamido]succinate + ADP + phosphate + 2 H(+) [RHEA:22628]
Step 2 of 2: adenylosuccinate lyase (EC 4.3.2.2). Genes: purB (F1325_07740, A0A6I7D3R2)
  N(6)-(1,2-dicarboxyethyl)-AMP = fumarate + AMP [RHEA:16853]
  (2S)-2-[5-amino-1-(5-phospho-beta-D-ribosyl)imidazole-4-carboxamido]succinate = 5-amino-1-(5-phospho-beta-D-ribosyl)imidazole-4-carboxamide + fumarate [RHEA:23920]

Sub-pathway: formate from 10-formyl-5,6,7,8-tetrahydrofolate
Step 1 of 1: formyltetrahydrofolate deformylase (EC 3.5.1.10). Genes: purU (F1325_10600, A0A6I7D4Y4)
  (6R)-10-formyltetrahydrofolate + H2O = (6S)-5,6,7,8-tetrahydrofolate + formate + H(+) [RHEA:19833]

Not placed at a step:
Other members. Genes: F1325_05565 (A0A6I7D5C5)
